Organism: Elaeis guineensis
Source: MapMan bin assignment (PLAZA 5.0)

Genes assigned to this bin (1):
- p5.00_sc00042_p0160

MapMan bin: RNA biosynthesis > organelle machinery > RNA polymerase activities > plastid-encoded RNA polymerase (PEP) complex > essential co-factor components > component PAP7/TAC14
Identifier: 15.6.1.2.2.7
Parent bin: RNA biosynthesis > organelle machinery > RNA polymerase activities > plastid-encoded RNA polymerase (PEP) complex > essential co-factor components
